CDP-diacylglycerol biosynthesis in Marinobacter persicus

Class: Phospholipid metabolism. Proteins placed by automatic annotation (unreviewed entries).

Sub-pathway: CDP-diacylglycerol from sn-glycerol 3-phosphate
Step 1 of 3: glycerol-3-phosphate 1-O-acyltransferase (EC 2.3.1.15). Genes: plsB (SAMN05216429_10629, A0A1I3UA74)
  sn-glycerol 3-phosphate + an acyl-CoA = a 1-acyl-sn-glycero-3-phosphate + CoA [RHEA:15325]
Step 2 of 3: 1-acylglycerol-3-phosphate O-acyltransferase (EC 2.3.1.51). Genes: SAMN05216429_112135 (A0A1I3XU46)
  a 1-acyl-sn-glycero-3-phosphate + an acyl-CoA = a 1,2-diacyl-sn-glycero-3-phosphate + CoA [RHEA:19709]
Step 3 of 3: phosphatidate cytidylyltransferase (EC 2.7.7.41). Genes: SAMN05216429_10196 (A0A1I3P6W8)
  a 1,2-diacyl-sn-glycero-3-phosphate + CTP + H(+) = a CDP-1,2-diacyl-sn-glycerol + diphosphate [RHEA:16229]
